FANhyb_rscf00000063.1.g00020.1 targets
Fragaria x ananassa, PlantRegMap

Method: promoter scan with the factor's binding motif, no further support

Genes with the motif in their promoter (773):
FANhyb_rscf00000752.1.g00002.1, FANhyb_icon00014584_a.1.g00001.1, FANhyb_icon00021249_a.1.g00001.1, FANhyb_rscf00004704.1.g00001.1, FANhyb_icon00009852_a.1.g00001.1, FANhyb_icon00022939_a.1.g00001.1, FANhyb_rscf00000872.1.g00006.1, FANhyb_rscf00000057.1.g00013.1, FANhyb_icon00059573_a.1.g00001.1, FANhyb_rscf00000064.1.g00021.1, FANhyb_icon00029632_a.1.g00001.1, FANhyb_rscf00001193.1.g00002.1, FANhyb_rscf00000275.1.g00011.1, FANhyb_rscf00000176.1.g00015.1, FANhyb_rscf00000478.1.g00013.1, FANhyb_icon00041134_a.1.g00001.1, FANhyb_icon00001138_a.1.g00001.1, FANhyb_icon00001659_a.1.g00001.1, FANhyb_rscf00000705.1.g00001.1, FANhyb_rscf00000052.1.g00009.1, FANhyb_rscf00002212.1.g00001.1, FANhyb_rscf00000069.1.g00018.1, FANhyb_icon00002312_a.1.g00001.1, FANhyb_rscf00004370.1.g00001.1, FANhyb_rscf00000123.1.g00010.1,
FANhyb_rscf00000088.1.g00004.1, FANhyb_rscf00001203.1.g00001.1, FANhyb_icon00003370_a.1.g00001.1, FANhyb_rscf00001142.1.g00003.1, FANhyb_rscf00000304.1.g00004.1, FANhyb_rscf00000274.1.g00008.1, FANhyb_rscf00000137.1.g00005.1, FANhyb_rscf00000098.1.g00014.1, FANhyb_icon19947017_s.1.g00001.1, FANhyb_rscf00005633.1.g00001.1, FANhyb_rscf00003041.1.g00001.1, FANhyb_icon18251737_s.1.g00001.1, FANhyb_rscf00000302.1.g00002.1, FANhyb_rscf00000134.1.g00005.1, FANhyb_rscf00001696.1.g00004.1, FANhyb_rscf00007005.1.g00001.1, FANhyb_rscf00000075.1.g00004.1, FANhyb_rscf00003344.1.g00001.1, FANhyb_rscf00000191.1.g00003.1, FANhyb_rscf00003116.1.g00001.1, FANhyb_rscf00000445.1.g00002.1, FANhyb_icon00009643_a.1.g00001.1, FANhyb_rscf00000075.1.g00003.1, FANhyb_icon00017918_a.1.g00001.1, FANhyb_icon00003088_a.1.g00001.1,
FANhyb_icon15594530_o.1.g00001.1, FANhyb_rscf00001095.1.g00003.1, FANhyb_icon00000349_a.1.g00001.1, FANhyb_icon00001870_a.1.g00001.1, FANhyb_rscf00000579.1.g00001.1, FANhyb_rscf00000022.1.g00022.1, FANhyb_rscf00006089.1.g00001.1, FANhyb_rscf00000159.1.g00007.1, FANhyb_icon20557498_s.1.g00001.1, FANhyb_icon19634007_s.1.g00001.1, FANhyb_icon00006452_a.1.g00001.1, FANhyb_icon00016851_a.1.g00001.1, FANhyb_icon00010747_a.1.g00001.1, FANhyb_icon00027575_a.1.g00001.1, FANhyb_icon00052781_a.1.g00001.1, FANhyb_rscf00000088.1.g00008.1, FANhyb_rscf00000740.1.g00001.1, FANhyb_rscf00000263.1.g00009.1, FANhyb_rscf00000011.1.g00017.1, FANhyb_rscf00000120.1.g00001.1, FANhyb_icon00002351_a.1.g00001.1, FANhyb_rscf00003624.1.g00002.1, FANhyb_icon00006881_a.1.g00001.1, FANhyb_rscf00000296.1.g00007.1, FANhyb_rscf00000814.1.g00005.1,
FANhyb_rscf00000271.1.g00004.1, FANhyb_rscf00001813.1.g00002.1, FANhyb_icon00002675_a.1.g00001.1, FANhyb_rscf00006745.1.g00001.1, FANhyb_rscf00002984.1.g00001.1, FANhyb_rscf00006594.1.g00001.1, FANhyb_icon00017675_a.1.g00002.1, FANhyb_icon18992737_s.1.g00001.1, FANhyb_icon16389069_o.1.g00001.1, FANhyb_rscf00004465.1.g00001.1, FANhyb_rscf00005289.1.g00001.1, FANhyb_icon00004535_a.1.g00001.1, FANhyb_rscf00000052.1.g00008.1, FANhyb_icon00006314_a.1.g00001.1, FANhyb_icon00002063_a.1.g00001.1, FANhyb_rscf00000109.1.g00009.1, FANhyb_rscf00002172.1.g00001.1, FANhyb_rscf00000889.1.g00005.1, FANhyb_rscf00000147.1.g00008.1, FANhyb_rscf00000240.1.g00002.1, FANhyb_rscf00007437.1.g00001.1, FANhyb_icon00038627_a.1.g00001.1, FANhyb_icon00000374_a.1.g00001.1, FANhyb_icon18481391_o.1.g00001.1, FANhyb_rscf00000032.1.g00014.1,
FANhyb_icon00002624_a.1.g00001.1, FANhyb_rscf00000063.1.g00018.1, FANhyb_rscf00000232.1.g00008.1, FANhyb_rscf00000755.1.g00003.1, FANhyb_icon19470465_s.1.g00001.1, FANhyb_rscf00000345.1.g00009.1, FANhyb_icon00038524_a.1.g00001.1, FANhyb_rscf00000189.1.g00008.1, FANhyb_icon00000525_a.1.g00001.1, FANhyb_icon00000099_a.1.g00001.1, FANhyb_icon00045272_a.1.g00001.1, FANhyb_rscf00000283.1.g00001.1, FANhyb_icon00015084_a.1.g00001.1, FANhyb_rscf00000082.1.g00016.1, FANhyb_icon00024314_a.1.g00001.1, FANhyb_icon00031896_a.1.g00001.1, FANhyb_rscf00001399.1.g00001.1, FANhyb_rscf00000098.1.g00015.1, FANhyb_rscf00002818.1.g00001.1, FANhyb_icon00000420_a.1.g00001.1, FANhyb_rscf00000035.1.g00010.1, FANhyb_rscf00000258.1.g00004.1, FANhyb_rscf00000640.1.g00001.1, FANhyb_rscf00007579.1.g00001.1, FANhyb_rscf00005036.1.g00001.1,
FANhyb_icon00005414_a.1.g00001.1, FANhyb_rscf00000098.1.g00001.1, FANhyb_rscf00001707.1.g00002.1, FANhyb_rscf00000078.1.g00014.1, FANhyb_rscf00000025.1.g00027.1, FANhyb_rscf00000646.1.g00005.1, FANhyb_rscf00000766.1.g00005.1, FANhyb_rscf00000077.1.g00022.1, FANhyb_rscf00000086.1.g00005.1, FANhyb_rscf00002953.1.g00001.1, FANhyb_icon00003796_a.1.g00001.1, FANhyb_rscf00007104.1.g00001.1, FANhyb_rscf00000368.1.g00004.1, FANhyb_rscf00000124.1.g00002.1, FANhyb_rscf00000561.1.g00007.1, FANhyb_icon00009762_a.1.g00001.1, FANhyb_icon15420059_o.1.g00001.1, FANhyb_rscf00000165.1.g00005.1, FANhyb_icon00047820_a.1.g00001.1, FANhyb_rscf00001144.1.g00002.1, FANhyb_icon00008812_a.1.g00001.1, FANhyb_rscf00000494.1.g00003.1, FANhyb_icon00045760_a.1.g00001.1, FANhyb_icon00037617_a.1.g00001.1, FANhyb_rscf00000154.1.g00015.1,
FANhyb_rscf00003713.1.g00002.1, FANhyb_rscf00000090.1.g00008.1, FANhyb_icon18092059_s.1.g00001.1, FANhyb_icon00035147_a.1.g00001.1, FANhyb_rscf00000035.1.g00025.1, FANhyb_icon00000944_a.1.g00001.1, FANhyb_rscf00000201.1.g00013.1, FANhyb_icon00036383_a.1.g00001.1, FANhyb_rscf00002113.1.g00002.1, FANhyb_rscf00000234.1.g00006.1, FANhyb_rscf00001633.1.g00001.1, FANhyb_rscf00000510.1.g00003.1, FANhyb_rscf00001143.1.g00003.1, FANhyb_rscf00000053.1.g00001.1, FANhyb_rscf00000139.1.g00001.1, FANhyb_icon00037037_a.1.g00001.1, FANhyb_rscf00000781.1.g00003.1, FANhyb_rscf00001480.1.g00001.1, FANhyb_rscf00000748.1.g00006.1, FANhyb_rscf00000358.1.g00001.1, FANhyb_icon18947011_s.1.g00001.1, FANhyb_icon00054355_a.1.g00001.1, FANhyb_icon00001779_a.1.g00001.1, FANhyb_rscf00000407.1.g00005.1, FANhyb_rscf00000012.1.g00017.1,
FANhyb_rscf00000368.1.g00003.1, FANhyb_rscf00000258.1.g00002.1, FANhyb_icon00005221_a.1.g00001.1, FANhyb_icon00031819_a.1.g00001.1, FANhyb_rscf00001973.1.g00002.1, FANhyb_rscf00007484.1.g00001.1, FANhyb_icon00010623_a.1.g00001.1, FANhyb_rscf00007262.1.g00001.1, FANhyb_rscf00001794.1.g00001.1, FANhyb_rscf00000571.1.g00002.1, FANhyb_rscf00002409.1.g00002.1, FANhyb_icon00018154_a.1.g00001.1, FANhyb_icon00002604_a.1.g00001.1, FANhyb_rscf00000736.1.g00005.1, FANhyb_rscf00000364.1.g00001.1, FANhyb_icon00006079_a.1.g00001.1, FANhyb_rscf00003541.1.g00001.1, FANhyb_rscf00000495.1.g00007.1, FANhyb_rscf00000590.1.g00007.1, FANhyb_icon00004256_a.1.g00001.1, FANhyb_icon00027824_a.1.g00001.1, FANhyb_rscf00000057.1.g00001.1, FANhyb_icon00016056_a.1.g00001.1, FANhyb_rscf00000002.1.g00043.1, FANhyb_rscf00000947.1.g00002.1,
FANhyb_rscf00007009.1.g00001.1, FANhyb_rscf00001179.1.g00003.1, FANhyb_icon00000155_a.1.g00001.1, FANhyb_rscf00000270.1.g00010.1, FANhyb_rscf00006281.1.g00001.1, FANhyb_iscf00128912_2_s.1.g00001.1, FANhyb_rscf00001037.1.g00002.1, FANhyb_icon00010022_a.1.g00001.1, FANhyb_rscf00000037.1.g00019.1, FANhyb_rscf00001608.1.g00001.1, FANhyb_icon18868859_s.1.g00001.1, FANhyb_rscf00000004.1.g00026.1, FANhyb_rscf00000003.1.g00011.1, FANhyb_rscf00001147.1.g00002.1, FANhyb_rscf00004225.1.g00001.1, FANhyb_rscf00000004.1.g00035.1, FANhyb_rscf00003820.1.g00001.1, FANhyb_rscf00000478.1.g00012.1, FANhyb_icon00005811_a.1.g00001.1, FANhyb_icon00037625_a.1.g00001.1, FANhyb_icon00036311_a.1.g00001.1, FANhyb_icon00004838_a.1.g00001.1, FANhyb_rscf00004112.1.g00002.1, FANhyb_rscf00004053.1.g00002.1, FANhyb_icon00000200_a.1.g00001.1,
FANhyb_rscf00001665.1.g00002.1, FANhyb_rscf00000704.1.g00006.1, FANhyb_icon13971609_s.1.g00001.1, FANhyb_icon00051615_a.1.g00001.1, FANhyb_rscf00000066.1.g00010.1, FANhyb_rscf00000367.1.g00003.1, FANhyb_rscf00000191.1.g00013.1, FANhyb_rscf00001417.1.g00001.1, FANhyb_icon00008630_a.1.g00001.1, FANhyb_rscf00000039.1.g00023.1, FANhyb_icon00006244_a.1.g00001.1, FANhyb_rscf00000047.1.g00009.1, FANhyb_icon00005514_a.1.g00001.1, FANhyb_rscf00000147.1.g00007.1, FANhyb_rscf00000900.1.g00002.1, FANhyb_rscf00007129.1.g00001.1, FANhyb_rscf00006372.1.g00001.1, FANhyb_rscf00000066.1.g00009.1, FANhyb_rscf00001370.1.g00001.1, FANhyb_icon00004762_a.1.g00001.1, FANhyb_icon00023114_a.1.g00001.1, FANhyb_icon20258791_s.1.g00001.1, FANhyb_rscf00001115.1.g00005.1, FANhyb_icon00000043_a.1.g00002.1, FANhyb_rscf00000308.1.g00008.1,
FANhyb_icon00007747_a.1.g00001.1, FANhyb_icon13434559_s.1.g00001.1, FANhyb_rscf00004596.1.g00001.1, FANhyb_rscf00002237.1.g00002.1, FANhyb_rscf00000776.1.g00006.1, FANhyb_rscf00000004.1.g00005.1, FANhyb_icon00016977_a.1.g00001.1, FANhyb_icon00020043_a.1.g00001.1, FANhyb_icon00008467_a.1.g00001.1, FANhyb_rscf00000017.1.g00032.1, FANhyb_rscf00000638.1.g00001.1, FANhyb_rscf00000036.1.g00020.1, FANhyb_rscf00000141.1.g00003.1, FANhyb_icon00027473_a.1.g00001.1, FANhyb_rscf00005695.1.g00001.1, FANhyb_icon19062215_o.1.g00001.1, FANhyb_icon17661491_o.1.g00001.1, FANhyb_rscf00000913.1.g00006.1, FANhyb_rscf00000646.1.g00004.1, FANhyb_rscf00000426.1.g00007.1, FANhyb_rscf00000048.1.g00007.1, FANhyb_icon00015659_a.1.g00001.1, FANhyb_rscf00000392.1.g00002.1, FANhyb_rscf00000058.1.g00001.1, FANhyb_rscf00000348.1.g00010.1,
FANhyb_rscf00000678.1.g00002.1, FANhyb_icon00000496_a.1.g00001.1, FANhyb_rscf00000570.1.g00008.1, FANhyb_rscf00002644.1.g00001.1, FANhyb_rscf00001333.1.g00004.1, FANhyb_rscf00000155.1.g00006.1, FANhyb_icon00024119_a.1.g00001.1, FANhyb_rscf00000052.1.g00005.1, FANhyb_rscf00000467.1.g00007.1, FANhyb_icon20612778_s.1.g00001.1, FANhyb_icon19849101_s.1.g00001.1, FANhyb_icon00022941_a.1.g00001.1, FANhyb_rscf00001001.1.g00004.1, FANhyb_rscf00002649.1.g00003.1, FANhyb_icon19171805_r.1.g00001.1, FANhyb_icon16313727_o.1.g00001.1, FANhyb_rscf00000017.1.g00010.1, FANhyb_rscf00001778.1.g00001.1, FANhyb_rscf00000590.1.g00008.1, FANhyb_rscf00000250.1.g00003.1, FANhyb_rscf00000180.1.g00003.1, FANhyb_rscf00002618.1.g00002.1, FANhyb_rscf00000937.1.g00002.1, FANhyb_icon00019883_a.1.g00001.1, FANhyb_icon18920155_s.1.g00001.1,
FANhyb_rscf00001170.1.g00001.1, FANhyb_icon00000235_a.1.g00001.1, FANhyb_rscf00000567.1.g00005.1, FANhyb_icon00002617_a.1.g00001.1, FANhyb_icon00005132_a.1.g00001.1, FANhyb_rscf00000407.1.g00004.1, FANhyb_icon00004769_a.1.g00001.1, FANhyb_rscf00000312.1.g00006.1, FANhyb_icon00028839_a.1.g00002.1, FANhyb_rscf00000276.1.g00008.1, FANhyb_icon00039659_a.1.g00001.1, FANhyb_rscf00002101.1.g00001.1, FANhyb_icon00007689_a.1.g00001.1, FANhyb_rscf00000906.1.g00004.1, FANhyb_iscf00361965_s.1.g00001.1, FANhyb_icon00006828_a.1.g00001.1, FANhyb_icon00000693_a.1.g00001.1, FANhyb_icon00000570_a.1.g00001.1, FANhyb_icon18838477_o.1.g00001.1, FANhyb_rscf00000535.1.g00002.1, FANhyb_icon00023267_a.1.g00001.1, FANhyb_icon18877537_s.1.g00001.1, FANhyb_rscf00001574.1.g00004.1, FANhyb_rscf00000033.1.g00009.1, FANhyb_rscf00000140.1.g00010.1,
FANhyb_icon00048081_a.1.g00001.1, FANhyb_icon00018486_a.1.g00001.1, FANhyb_rscf00000499.1.g00005.1, FANhyb_rscf00003220.1.g00001.1, FANhyb_rscf00003340.1.g00001.1, FANhyb_rscf00000637.1.g00003.1, FANhyb_rscf00002641.1.g00001.1, FANhyb_icon19760461_s.1.g00001.1, FANhyb_rscf00000913.1.g00005.1, FANhyb_icon00033417_a.1.g00001.1, FANhyb_icon00023077_a.1.g00001.1, FANhyb_rscf00002100.1.g00001.1, FANhyb_rscf00000438.1.g00004.1, FANhyb_icon00023698_a.1.g00001.1, FANhyb_rscf00000235.1.g00014.1, FANhyb_rscf00000677.1.g00003.1, FANhyb_icon00021960_a.1.g00001.1, FANhyb_rscf00001219.1.g00010.1, FANhyb_rscf00000023.1.g00029.1, FANhyb_icon00003926_a.1.g00001.1, FANhyb_icon00009621_a.1.g00002.1, FANhyb_rscf00000820.1.g00006.1, FANhyb_rscf00000302.1.g00001.1, FANhyb_icon00006120_a.1.g00001.1, FANhyb_rscf00000177.1.g00002.1,
FANhyb_icon00000503_a.1.g00001.1, FANhyb_icon00015851_a.1.g00001.1, FANhyb_rscf00000436.1.g00003.1, FANhyb_rscf00000263.1.g00004.1, FANhyb_rscf00000383.1.g00007.1, FANhyb_rscf00000960.1.g00007.1, FANhyb_rscf00000179.1.g00003.1, FANhyb_rscf00003052.1.g00002.1, FANhyb_rscf00000175.1.g00013.1, FANhyb_icon00004520_a.1.g00001.1, FANhyb_rscf00002634.1.g00001.1, FANhyb_rscf00001476.1.g00002.1, FANhyb_icon00001122_a.1.g00001.1, FANhyb_rscf00001642.1.g00001.1, FANhyb_rscf00001600.1.g00001.1, FANhyb_icon19156521_o.1.g00001.1, FANhyb_icon00011517_a.1.g00001.1, FANhyb_rscf00000316.1.g00006.1, FANhyb_rscf00001193.1.g00003.1, FANhyb_icon00014537_a.1.g00001.1, FANhyb_rscf00001253.1.g00002.1, FANhyb_rscf00000144.1.g00015.1, FANhyb_rscf00000080.1.g00022.1, FANhyb_rscf00000374.1.g00003.1, FANhyb_rscf00003328.1.g00001.1,
FANhyb_rscf00000169.1.g00014.1, FANhyb_icon00008464_a.1.g00001.1, FANhyb_icon18488037_s.1.g00001.1, FANhyb_icon18659031_o.1.g00001.1, FANhyb_rscf00001894.1.g00002.1, FANhyb_icon00000554_a.1.g00001.1, FANhyb_icon00023689_a.1.g00001.1, FANhyb_rscf00001126.1.g00002.1, FANhyb_rscf00000038.1.g00027.1, FANhyb_rscf00000026.1.g00034.1, FANhyb_icon19604095_s.1.g00001.1, FANhyb_rscf00000423.1.g00011.1, FANhyb_rscf00005352.1.g00001.1, FANhyb_rscf00001103.1.g00002.1, FANhyb_rscf00000595.1.g00002.1, FANhyb_icon00028122_a.1.g00001.1, FANhyb_icon00009621_a.1.g00001.1, FANhyb_rscf00000411.1.g00002.1, FANhyb_icon00042974_a.1.g00001.1, FANhyb_icon00043141_a.1.g00001.1, FANhyb_rscf00001379.1.g00001.1, FANhyb_rscf00004520.1.g00001.1, FANhyb_rscf00000283.1.g00006.1, FANhyb_icon00024595_a.1.g00001.1, FANhyb_rscf00000202.1.g00002.1,
FANhyb_icon00000103_a.1.g00001.1, FANhyb_icon19748811_s.1.g00001.1, FANhyb_icon00007342_a.1.g00001.1, FANhyb_rscf00000522.1.g00010.1, FANhyb_rscf00000120.1.g00010.1, FANhyb_icon00028649_a.1.g00001.1, FANhyb_rscf00003113.1.g00001.1, FANhyb_rscf00004615.1.g00001.1, FANhyb_rscf00000729.1.g00003.1, FANhyb_rscf00000543.1.g00008.1, FANhyb_rscf00000337.1.g00010.1, FANhyb_icon00041270_a.1.g00001.1, FANhyb_rscf00000137.1.g00006.1, FANhyb_rscf00000724.1.g00002.1, FANhyb_icon00000857_a.1.g00001.1, FANhyb_rscf00001283.1.g00002.1, FANhyb_icon19438131_s.1.g00001.1, FANhyb_rscf00000002.1.g00022.1, FANhyb_icon00001646_a.1.g00001.1, FANhyb_icon00007718_a.1.g00001.1, FANhyb_rscf00000282.1.g00008.1, FANhyb_rscf00007320.1.g00001.1, FANhyb_icon00002436_a.1.g00001.1, FANhyb_icon00012612_a.1.g00001.1, FANhyb_iscf00336308_s.1.g00001.1,
FANhyb_rscf00003153.1.g00002.1, FANhyb_icon00004075_a.1.g00001.1, FANhyb_rscf00000469.1.g00008.1, FANhyb_rscf00000319.1.g00001.1, FANhyb_rscf00000075.1.g00022.1, FANhyb_rscf00003723.1.g00001.1, FANhyb_rscf00000241.1.g00014.1, FANhyb_icon00006821_a.1.g00001.1, FANhyb_icon00002013_a.1.g00001.1, FANhyb_rscf00004000.1.g00001.1, FANhyb_rscf00000635.1.g00003.1, FANhyb_icon00013232_a.1.g00001.1, FANhyb_rscf00007069.1.g00002.1, FANhyb_rscf00000433.1.g00006.1, FANhyb_rscf00005565.1.g00001.1, FANhyb_icon00023505_a.1.g00001.1, FANhyb_rscf00004348.1.g00002.1, FANhyb_rscf00002832.1.g00001.1, FANhyb_rscf00005104.1.g00001.1, FANhyb_rscf00000076.1.g00014.1, FANhyb_rscf00000090.1.g00012.1, FANhyb_icon00026114_a.1.g00001.1, FANhyb_rscf00002510.1.g00001.1, FANhyb_icon00002782_a.1.g00001.1, FANhyb_icon00017653_a.1.g00001.1,
FANhyb_rscf00000329.1.g00019.1, FANhyb_rscf00000222.1.g00010.1, FANhyb_rscf00001633.1.g00002.1, FANhyb_icon00016918_a.1.g00001.1, FANhyb_icon00007847_a.1.g00001.1, FANhyb_icon18570359_o.1.g00001.1, FANhyb_rscf00006123.1.g00001.1, FANhyb_icon00000310_a.1.g00001.1, FANhyb_rscf00006014.1.g00001.1, FANhyb_icon00028032_a.1.g00001.1, FANhyb_rscf00000479.1.g00005.1, FANhyb_rscf00001078.1.g00002.1, FANhyb_icon00001777_a.1.g00001.1, FANhyb_rscf00004246.1.g00001.1, FANhyb_icon00009233_a.1.g00001.1, FANhyb_rscf00000083.1.g00020.1, FANhyb_icon00021385_a.1.g00001.1, FANhyb_rscf00004882.1.g00001.1, FANhyb_icon00011257_a.1.g00001.1, FANhyb_rscf00002011.1.g00002.1, FANhyb_icon17194848_s.1.g00001.1, FANhyb_rscf00001768.1.g00001.1, FANhyb_rscf00000037.1.g00002.1, FANhyb_rscf00000200.1.g00003.1, FANhyb_rscf00000277.1.g00012.1,
FANhyb_icon18743349_s.1.g00001.1, FANhyb_rscf00002387.1.g00001.1, FANhyb_rscf00005280.1.g00001.1, FANhyb_rscf00000466.1.g00006.1, FANhyb_rscf00007495.1.g00001.1, FANhyb_rscf00000981.1.g00002.1, FANhyb_rscf00000436.1.g00002.1, FANhyb_rscf00000437.1.g00003.1, FANhyb_icon00005481_a.1.g00001.1, FANhyb_rscf00000298.1.g00005.1, FANhyb_icon20048685_s.1.g00001.1, FANhyb_rscf00003370.1.g00001.1, FANhyb_rscf00000206.1.g00015.1, FANhyb_rscf00000306.1.g00008.1, FANhyb_icon00047378_a.1.g00001.1, FANhyb_rscf00000005.1.g00009.1, FANhyb_rscf00000722.1.g00006.1, FANhyb_rscf00000584.1.g00006.1, FANhyb_rscf00000405.1.g00006.1, FANhyb_rscf00000409.1.g00005.1, FANhyb_rscf00000351.1.g00008.1, FANhyb_rscf00000023.1.g00013.1, FANhyb_icon00004613_a.1.g00001.1, FANhyb_icon00002431_a.1.g00001.1, FANhyb_rscf00002389.1.g00001.1,
FANhyb_rscf00001436.1.g00003.1, FANhyb_rscf00001737.1.g00003.1, FANhyb_rscf00005722.1.g00001.1, FANhyb_rscf00000026.1.g00007.1, FANhyb_rscf00000426.1.g00010.1, FANhyb_icon20649330_s.1.g00001.1, FANhyb_rscf00003621.1.g00001.1, FANhyb_rscf00004197.1.g00002.1, FANhyb_rscf00000440.1.g00004.1, FANhyb_icon00008762_a.1.g00001.1, FANhyb_icon00006955_a.1.g00001.1, FANhyb_rscf00000046.1.g00017.1, FANhyb_icon00014446_a.1.g00001.1, FANhyb_rscf00000054.1.g00007.1, FANhyb_rscf00000691.1.g00004.1, FANhyb_rscf00000180.1.g00004.1, FANhyb_rscf00000059.1.g00014.1, FANhyb_icon18920153_s.1.g00001.1, FANhyb_rscf00002591.1.g00001.1, FANhyb_icon00031671_a.1.g00001.1, FANhyb_rscf00002267.1.g00002.1, FANhyb_rscf00000045.1.g00008.1, FANhyb_icon00019612_a.1.g00001.1, FANhyb_rscf00000567.1.g00006.1, FANhyb_icon00017332_a.1.g00001.1,
FANhyb_icon00054003_a.1.g00001.1, FANhyb_rscf00000018.1.g00009.1, FANhyb_rscf00002006.1.g00002.1, FANhyb_icon00003332_a.1.g00001.1, FANhyb_icon00049849_a.1.g00001.1, FANhyb_rscf00000463.1.g00011.1, FANhyb_rscf00000050.1.g00002.1, FANhyb_rscf00004298.1.g00001.1, FANhyb_rscf00000894.1.g00004.1, FANhyb_rscf00001219.1.g00001.1, FANhyb_rscf00007509.1.g00002.1, FANhyb_rscf00000361.1.g00007.1, FANhyb_icon00048632_a.1.g00001.1, FANhyb_icon00011376_a.1.g00001.1, FANhyb_rscf00000531.1.g00002.1, FANhyb_rscf00001371.1.g00003.1, FANhyb_icon16501995_s.1.g00001.1, FANhyb_rscf00000179.1.g00005.1, FANhyb_rscf00002519.1.g00002.1, FANhyb_icon16898488_o.1.g00001.1, FANhyb_rscf00004840.1.g00001.1, FANhyb_icon00053252_a.1.g00001.1, FANhyb_rscf00002647.1.g00002.1, FANhyb_rscf00000639.1.g00007.1, FANhyb_rscf00000026.1.g00035.1,
FANhyb_rscf00000464.1.g00006.1, FANhyb_rscf00000829.1.g00001.1, FANhyb_icon00002338_a.1.g00001.1, FANhyb_icon00001264_a.1.g00001.1, FANhyb_rscf00000186.1.g00007.1, FANhyb_icon00035501_a.1.g00001.1, FANhyb_rscf00002773.1.g00001.1, FANhyb_icon18962437_s.1.g00001.1, FANhyb_rscf00000306.1.g00004.1, FANhyb_icon00012833_a.1.g00001.1, FANhyb_rscf00001166.1.g00002.1, FANhyb_icon00028758_a.1.g00001.1, FANhyb_icon19044015_s.1.g00001.1, FANhyb_rscf00003125.1.g00001.1, FANhyb_rscf00001012.1.g00006.1, FANhyb_icon00000596_a.1.g00001.1, FANhyb_icon00010546_a.1.g00001.1, FANhyb_rscf00005116.1.g00001.1, FANhyb_rscf00005083.1.g00001.1, FANhyb_rscf00000348.1.g00002.1, FANhyb_icon00018713_a.1.g00001.1, FANhyb_rscf00003048.1.g00001.1, FANhyb_rscf00002486.1.g00001.1, FANhyb_rscf00000529.1.g00005.1, FANhyb_rscf00000550.1.g00002.1,
FANhyb_rscf00000018.1.g00011.1, FANhyb_icon00011829_a.1.g00001.1, FANhyb_rscf00001107.1.g00002.1, FANhyb_rscf00000511.1.g00004.1, FANhyb_rscf00003613.1.g00002.1, FANhyb_rscf00000185.1.g00002.1, FANhyb_rscf00000668.1.g00004.1, FANhyb_rscf00000546.1.g00003.1, FANhyb_rscf00007271.1.g00001.1, FANhyb_rscf00002703.1.g00001.1, FANhyb_icon20432149_s.1.g00001.1, FANhyb_rscf00001609.1.g00002.1, FANhyb_rscf00000237.1.g00009.1, FANhyb_rscf00000486.1.g00005.1, FANhyb_rscf00000590.1.g00005.1, FANhyb_icon00015379_a.1.g00001.1, FANhyb_rscf00001494.1.g00002.1, FANhyb_rscf00000078.1.g00007.1, FANhyb_rscf00000362.1.g00004.1, FANhyb_rscf00000187.1.g00010.1, FANhyb_icon00019952_a.1.g00001.1, FANhyb_icon00016467_a.1.g00001.1, FANhyb_rscf00001714.1.g00001.1, FANhyb_icon19800247_s.1.g00001.1, FANhyb_rscf00000093.1.g00004.1,
FANhyb_icon00031545_a.1.g00001.1, FANhyb_rscf00004013.1.g00001.1, FANhyb_rscf00002111.1.g00001.1, FANhyb_rscf00000264.1.g00010.1, FANhyb_rscf00000395.1.g00012.1, FANhyb_rscf00000113.1.g00012.1, FANhyb_rscf00000265.1.g00009.1, FANhyb_icon18457633_s.1.g00001.1, FANhyb_rscf00005898.1.g00001.1, FANhyb_icon00053468_a.1.g00001.1, FANhyb_rscf00002771.1.g00001.1, FANhyb_icon00029110_a.1.g00001.1, FANhyb_rscf00000461.1.g00001.1, FANhyb_rscf00001656.1.g00003.1, FANhyb_icon00023703_a.1.g00001.1, FANhyb_rscf00000063.1.g00020.1, FANhyb_rscf00003158.1.g00001.1, FANhyb_rscf00000035.1.g00009.1, FANhyb_icon00020609_a.1.g00001.1, FANhyb_icon00003944_a.1.g00001.1, FANhyb_icon00000043_a.1.g00001.1, FANhyb_rscf00005880.1.g00001.1, FANhyb_icon15309677_s.1.g00001.1, FANhyb_rscf00002712.1.g00002.1, FANhyb_icon00011926_a.1.g00001.1,
FANhyb_rscf00001048.1.g00001.1, FANhyb_rscf00002190.1.g00002.1, FANhyb_rscf00000414.1.g00004.1, FANhyb_icon00000917_a.1.g00001.1, FANhyb_rscf00001312.1.g00002.1, FANhyb_icon00046856_a.1.g00001.1, FANhyb_icon00013717_a.1.g00001.1, FANhyb_rscf00000191.1.g00005.1, FANhyb_rscf00006237.1.g00001.1, FANhyb_rscf00001031.1.g00002.1, FANhyb_rscf00000215.1.g00001.1, FANhyb_rscf00000436.1.g00001.1, FANhyb_icon00007973_a.1.g00001.1, FANhyb_rscf00000172.1.g00017.1, FANhyb_icon19877823_s.1.g00001.1, FANhyb_icon00010574_a.1.g00001.1, FANhyb_rscf00000064.1.g00022.1, FANhyb_icon00007003_a.1.g00001.1, FANhyb_rscf00000026.1.g00016.1, FANhyb_rscf00000005.1.g00044.1, FANhyb_icon00000031_a.1.g00001.1, FANhyb_rscf00000179.1.g00004.1, FANhyb_rscf00000109.1.g00006.1, FANhyb_rscf00001144.1.g00004.1, FANhyb_rscf00000045.1.g00009.1,
FANhyb_rscf00000016.1.g00021.1, FANhyb_icon00031608_a.1.g00001.1, FANhyb_rscf00001084.1.g00005.1, FANhyb_rscf00000147.1.g00013.1, FANhyb_rscf00000110.1.g00017.1, FANhyb_icon00026735_a.1.g00001.1, FANhyb_rscf00000005.1.g00003.1, FANhyb_rscf00000885.1.g00004.1, FANhyb_icon16332883_s.1.g00001.1, FANhyb_rscf00005956.1.g00001.1, FANhyb_rscf00001279.1.g00001.1, FANhyb_rscf00001377.1.g00004.1, FANhyb_rscf00000370.1.g00010.1, FANhyb_rscf00001351.1.g00001.1, FANhyb_rscf00000082.1.g00017.1, FANhyb_rscf00000003.1.g00034.1, FANhyb_icon00036010_a.1.g00001.1, FANhyb_rscf00000129.1.g00016.1, FANhyb_rscf00000078.1.g00018.1, FANhyb_rscf00001376.1.g00003.1, FANhyb_icon00007442_a.1.g00001.1, FANhyb_rscf00000297.1.g00003.1, FANhyb_icon00005095_a.1.g00001.1, FANhyb_icon18136377_s.1.g00001.1, FANhyb_rscf00000677.1.g00002.1,
FANhyb_rscf00000782.1.g00002.1, FANhyb_rscf00000675.1.g00004.1, FANhyb_icon00007946_a.1.g00001.1, FANhyb_icon18194431_s.1.g00001.1, FANhyb_rscf00000044.1.g00008.1, FANhyb_rscf00000110.1.g00018.1, FANhyb_rscf00000697.1.g00004.1, FANhyb_rscf00003600.1.g00001.1, FANhyb_icon00008724_a.1.g00001.1, FANhyb_icon18776243_o.1.g00001.1, FANhyb_rscf00000120.1.g00011.1, FANhyb_rscf00000562.1.g00005.1, FANhyb_icon00002360_a.1.g00001.1, FANhyb_rscf00000691.1.g00005.1, FANhyb_rscf00001072.1.g00004.1, FANhyb_icon20671364_s.1.g00001.1, FANhyb_rscf00000678.1.g00001.1, FANhyb_icon00003924_a.1.g00001.1, FANhyb_rscf00005533.1.g00001.1, FANhyb_icon00012194_a.1.g00001.1, FANhyb_icon00017385_a.1.g00001.1, FANhyb_rscf00000078.1.g00017.1, FANhyb_icon00043732_a.1.g00001.1, FANhyb_rscf00002374.1.g00001.1, FANhyb_rscf00002023.1.g00002.1,
FANhyb_rscf00000134.1.g00021.1, FANhyb_rscf00005684.1.g00001.1, FANhyb_rscf00000198.1.g00009.1, FANhyb_rscf00003797.1.g00001.1, FANhyb_rscf00004062.1.g00001.1, FANhyb_icon00014362_a.1.g00001.1, FANhyb_rscf00000856.1.g00002.1, FANhyb_rscf00001211.1.g00002.1, FANhyb_rscf00000964.1.g00003.1, FANhyb_rscf00002442.1.g00003.1, FANhyb_rscf00001135.1.g00006.1, FANhyb_rscf00001284.1.g00002.1, FANhyb_rscf00000463.1.g00004.1, FANhyb_rscf00000180.1.g00012.1, FANhyb_rscf00002213.1.g00002.1, FANhyb_rscf00006988.1.g00001.1, FANhyb_rscf00007562.1.g00001.1, FANhyb_rscf00000031.1.g00008.1, FANhyb_rscf00003681.1.g00001.1, FANhyb_rscf00001887.1.g00003.1, FANhyb_rscf00000092.1.g00006.1, FANhyb_icon00003430_a.1.g00001.1, FANhyb_rscf00000426.1.g00009.1, FANhyb_rscf00000040.1.g00006.1, FANhyb_icon00014204_a.1.g00001.1,
FANhyb_icon00004969_a.1.g00001.1, FANhyb_rscf00000199.1.g00006.1, FANhyb_icon00015693_a.1.g00001.1, FANhyb_rscf00000077.1.g00013.1, FANhyb_rscf00000149.1.g00013.1, FANhyb_rscf00001034.1.g00002.1, FANhyb_rscf00002950.1.g00001.1, FANhyb_rscf00000331.1.g00008.1, FANhyb_rscf00000207.1.g00011.1, FANhyb_rscf00005028.1.g00001.1, FANhyb_rscf00000064.1.g00018.1, FANhyb_rscf00000020.1.g00007.1, FANhyb_rscf00005627.1.g00001.1, FANhyb_icon00019109_a.1.g00001.1, FANhyb_rscf00000079.1.g00014.1, FANhyb_rscf00002161.1.g00001.1, FANhyb_icon00044800_a.1.g00001.1, FANhyb_rscf00000115.1.g00014.1, FANhyb_rscf00000809.1.g00002.1, FANhyb_rscf00000631.1.g00003.1, FANhyb_icon16193525_o.1.g00001.1, FANhyb_icon00015201_a.1.g00001.1, FANhyb_icon20456881_s.1.g00001.1, FANhyb_rscf00005557.1.g00001.1, FANhyb_rscf00000962.1.g00006.1,
FANhyb_icon00014579_a.1.g00001.1, FANhyb_rscf00000037.1.g00012.1, FANhyb_icon16154603_o.1.g00001.1, FANhyb_rscf00000185.1.g00015.1, FANhyb_icon00017373_a.1.g00001.1, FANhyb_icon00000140_a.1.g00001.1, FANhyb_rscf00000830.1.g00003.1, FANhyb_icon00005842_a.1.g00001.1, FANhyb_icon00002242_a.1.g00001.1, FANhyb_rscf00000287.1.g00011.1, FANhyb_rscf00000622.1.g00004.1, FANhyb_rscf00000870.1.g00001.1, FANhyb_icon19969303_s.1.g00001.1, FANhyb_rscf00000161.1.g00016.1, FANhyb_rscf00004386.1.g00001.1, FANhyb_icon00008220_a.1.g00001.1, FANhyb_icon00019977_a.1.g00001.1, FANhyb_rscf00006809.1.g00001.1, FANhyb_rscf00005521.1.g00001.1, FANhyb_rscf00002905.1.g00001.1, FANhyb_rscf00000093.1.g00015.1, FANhyb_rscf00001319.1.g00001.1, FANhyb_rscf00006037.1.g00001.1
